L-methionine biosynthesis via de novo pathway in Quiscalus mexicanus

Class: Amino-acid biosynthesis. Proteins placed by automatic annotation (unreviewed entries).

Sub-pathway: L-methionine from L-homocysteine (MetH route)
Step 1 of 1: methionine synthase (EC 2.1.1.13). Genes: Mtr_1 (QUIMEX_R00263, A0A7L2FRM7)
  (6S)-5-methyl-5,6,7,8-tetrahydrofolate + L-homocysteine = (6S)-5,6,7,8-tetrahydrofolate + L-methionine [RHEA:11172]

Not placed at a step:
Other members. Genes: Bhmt (QUIMEX_R11129, A0A7L2FNV7)
